Organism: Homo sapiens
Evidence: text mining, prediction, high-throughput screens or automatic expansion of pathway diagrams; not curated as such by hand

Text-mined or predicted regulation:
- Transcription factors without a cited paper, each regulates transcription of [this gene product]: CTCF, FOXA1 [PAZAR, DoRothEA confidence D]

Target: NXF2
Identifier: Q9GZY0
Protein name: Nuclear RNA export factor 2